# RNA processing > RNA modification > tRNA methylation > tRNA cytidine-methyltransferase (TRM140)

Organism: Cardamine hirsuta
Source: MapMan bin assignment (PLAZA 5.0)

Genes assigned to this bin (1):
- CARHR115020

Identifier: 16.5.7.13
Parent bin: RNA processing > RNA modification > tRNA methylation
